A KEGG organism pathway
Organism: Haloarcula salina MBLA0135
Derived from the reference map by orthology, which does not show that the pathway is active here.
Only part of this genome's gene assignments is listed here.

Reactions
UDP-glucose => UDP-glucuronate. UDP-glucose + H2O + 2 NAD+ <=> UDP-glucuronate + 2 NADH + 2 H+ (R00286, EC 1.1.1.22). Catalysed by UDPglucose 6-dehydrogenase: aglM (ACOZ4I_02455).

Name of this pathway: Amino sugar and nucleotide sugar metabolism - Haloarcula salina MBLA0135
KEGG pathway hsaa00520
Class: Metabolism > Glycan biosynthesis and metabolism
